Organism: Rattus norvegicus (translated from human by orthology)
Evidence: text mining, prediction, high-throughput screens or automatic expansion of pathway diagrams; not curated as such by hand

Text-mined or predicted regulation:
1. Transcription factors without a cited paper, each regulates transcription of [this gene product]: A0A8I5ZMQ8, Egr1, Esr1, Ets1, Fos, Gata2, Hnf4a, Runx1, Tfap2c [PAZAR, DoRothEA confidence D]

Target: Synb
Identifier: A0A8I6A443